# DNA damage response > DNA damage sensing and signalling > DNA damage checkpoint activation > ATR-ATRIP DNA damage sensor complex > kinase component ATR

Organism: Malus domestica
Source: MapMan bin assignment (PLAZA 5.0)

Genes assigned to this bin (3):
- MD05G1126600
- MD10G1129600
- MD10G1129700

Identifier: 14.1.3.1.1
Parent bin: DNA damage response > DNA damage sensing and signalling > DNA damage checkpoint activation > ATR-ATRIP DNA damage sensor complex
